Pathway: Vancomycin resistance - Spiractinospora alimapuensis
KEGG pathway saiu01502
Organism: Spiractinospora alimapuensis (Prokaryotes > Bacteria > Actinomycetota > Spiractinospora)
Genes are placed on KEGG's reference pathway by orthology. The organism may not use every step.
Class: Human Diseases > Drug resistance: antimicrobial

Genes:
J4H86_03355: D-alanine--D-alanine ligase [K01921; EC 6.3.2.4]
J4H86_23155: D-alanine--D-alanine ligase [K01921; EC 6.3.2.4]
J4H86_19900: alanine racemase [K01775; EC 5.1.1.1]
murF (J4H86_04920): UDP-N-acetylmuramoyl-tripeptide--D-alanyl-D-alanine ligase [K01929; EC 6.3.2.10]
J4H86_04915: phospho-N-acetylmuramoyl-pentapeptide-transferase [K01000; EC 2.7.8.13]
murG (J4H86_04900): undecaprenyldiphospho-muramoylpentapeptide beta-N-acetylglucosaminyltransferase [K02563; EC 2.4.1.227]
J4H86_21330: M15 family metallopeptidase [K07260; EC 3.4.17.14]
J4H86_25465: M15 family metallopeptidase [K07260; EC 3.4.17.14]
